Tetrahydrofolate interconversion in Mycolicibacterium vanbaalenii PYR-1

Class: One-carbon metabolism. Proteins placed by automatic annotation (unreviewed entries).

Member: glycine hydroxymethyltransferase (EC 2.1.2.1). Genes: glyA (Mvan_4656, A1TE31)
  (6R)-5,10-methylene-5,6,7,8-tetrahydrofolate + glycine + H2O = (6S)-5,6,7,8-tetrahydrofolate + L-serine [RHEA:15481]
